Prephenate biosynthesis in Saccharopolyspora spinosa

Class: Metabolic intermediate biosynthesis. Proteins placed by automatic annotation (unreviewed entries).

Sub-pathway: prephenate from chorismate
Step 1 of 1: chorismate mutase (EC 5.4.99.5). Genes: A8926_0610 (A0A2N3XR09)
  chorismate = prephenate [RHEA:13897]
